# Exopolysaccharide biosynthesis - Thermomonas aquatica
KEGG pathway thes00543
Organism: Thermomonas aquatica (Prokaryotes > Bacteria > other Gammaproteobacteria > Thermomonas)
Genes are placed on KEGG's reference pathway by orthology. The organism may not use every step.
Class: Metabolism > Glycan biosynthesis and metabolism

Extracellular polysaccharides or exopolysaccharides (EPS) are diverse macromolecules synthesized by microorganisms and secreted into the surrounding environment. Major parts of biofilms for bacterial communities are formed by exopolysaccharides, such as colonic acid, alginate, Psl polysaccharide, poly-N-acetyl-glucosamine and vibrio polysaccharide. Other examples of EPSs include amylovoran and stewartan in plant-pathogenic bacteria, as well as industrially used xanthan.

Genes
* FHQ07_00345: undecaprenyl/decaprenyl-phosphate alpha-N-acetylglucosaminyl 1-phosphate transferase [K02851; EC 2.7.8.33, 2.7.8.35]
* FHQ07_00380: undecaprenyl/decaprenyl-phosphate alpha-N-acetylglucosaminyl 1-phosphate transferase [K02851; EC 2.7.8.33, 2.7.8.35]
